Afu_reduced (panAsp-GEM), a genome-scale metabolic model of Aspergillus fumigatus: subsystems with one or two reactions
The model file names no subsystems; reactions are grouped by the subsystem or pathway that their identifiers have in BiGG, VMH, KEGG or MetaCyc, so a group may be only a fragment of its pathway.

Fructose and mannose metabolism
1. [1,4-(N-Acetyl-beta-D-glucosaminyl)]n glycanohydrolase (R99), EC 3.2.1.14
   chitin => 2-Acetamido-2-deoxy-D-glucose  (extracellular)
   Genes: AFUA_6G09780 or AFUA_8G01410
2. R-nitrile:glutathione R-transferase (R873), EC 2.5.1.18
   glutathione + nitrile <=> R-S-Glutathione + hydrogen cyanide  (mitochondrion)
   Genes: AFUA_1G01370

Purine metabolism
1. APS:ATP adenylyltransferase (R2182), EC 2.7.7.53
   ATP + 5'-adenylyl sulfate <=> sulfate + P(1),P(4)-bis(5'-adenosyl) tetraphosphate  (cytoplasm)
   Genes: AFUA_7G06981
2. ADP:ATP adenylyltransferase (R2223), EC 2.7.7.53
   ATP + ADP => phosphate + P(1),P(4)-bis(5'-adenosyl) tetraphosphate  (cytoplasm)
   Genes: AFUA_7G06981

Tryptophan metabolism
1. serotonin O-methyltransferase (R1879), EC 2.1.1.-
   serotonin + 5-Methyltetrahydrofolate <=> tetrahydrofolate + 5-methoxytryptamine  (cytoplasm)
   Genes: AFUA_7G02130 or AFUA_4G13450

Cofactor and Prosthetic Group Biosynthesis
1. Isochorismate pyruvate-hydrolase (R1515), EC 3.3.2.1
   H2O + isochorismate <=> pyruvate + 2,3-dihydroxy-2,3-dihydrobenzoate  (cytoplasm)
   Genes: AFUA_3G03200

Glutathione metabolism
1. RX:glutathione R-transferase (R864), EC 2.5.1.18
   glutathione + RX <=> HX + R-S-Glutathione  (mitochondrion)
   Genes: AFUA_1G01370
2. glutathione:hydrogen-peroxide oxidoreductase (R881), EC 1.11.1.9
   2 glutathione + H2O2 => 2 H2O + glutathione disulfide  (cytoplasm)
   Genes: AFUA_1G01370

Ether lipid metabolism
1. 1-acylglycerone phosphate reductase (R483), EC 1.1.1.101
   NADP(+) + 1-Alkyl-sn-glycero-3-phosphate <=> NADPH + O-alkylglycerone phosphate  (cytoplasm)
   Genes: AFUA_4G04530
2. 1-acylglycerone phosphate reductase (R484), EC 1.1.1.101
   NADP(+) + 1-Alkyl-sn-glycero-3-phosphate <=> NADPH + O-alkylglycerone phosphate  (cytoplasm)
   Genes: AFUA_4G04530

Ubiquinone and other terpenoid-quinone biosynthesis
1. Methyltransferases (R2110), EC 2.1.1.-
   6 H2O + 5 S-adenosyl-L-methionine + 2 demethylmenaquinone-8 <=> 5 S-adenosyl-L-homocysteine + 5 Menaquinone  (cytoplasm)
   Genes: AFUA_7G02130 or AFUA_4G13450

Pentose and glucuronate interconversions
1. galacturan 1,4-alpha-galacturonidase (R1738), EC 3.2.1.67
   H2O + digalacturonate => 2 D-galacturonate  (extracellular)
   Genes: AFUA_6G02980

Drug metabolism - cytochrome P450
1. 4-glutathionyl cyclophosphamide hydrolase (R2845), EC 2.5.1.18
   glutathione + Aldophosphamide <=> H2O + 4-Glutathionyl cyclophosphamide  (mitochondrion)
   Genes: AFUA_1G01370

Terpenoid backbone biosynthesis
1. S-(2E,6E)-farnesyl-L-cysteine oxidase (R1535), EC 1.8.3.5, 1.8.3.6
   H2O + oxygen + Farnesylcysteine <=> L-cysteine + H2O2 + (2E,6E)-farnesal  (extracellular)
   Genes: AFUA_3G09330

Biotin metabolism
1. 3-hydroxyglutaryl-[acp]-methyl-ester:NADP+ oxidoreductase (R248), EC 1.1.1.100
   NADPH + 3-Ketoglutaryl-[acp] methyl ester <=> NADP(+) + 3-Hydroxyglutaryl-[acp] methyl ester  (cytoplasm)
   Genes: AFUA_3G10540;AFUA_3G10560
2. 3-hydroxypimeloyl-[acp]-methyl-ester:NADP+ oxidoreductase (R250), EC 1.1.1.100
   NADPH + 3-Ketopimeloyl-[acp] methyl ester <=> NADP(+) + 3-Hydroxypimeloyl-[acp] methyl ester  (cytoplasm)
   Genes: AFUA_3G10540;AFUA_3G10560

Fatty acid biosynthesis
1. 3-oxoacyl-[acyl-carrier-protein] reductase (R550), EC 1.1.1.100, 2.3.1.-
   NADPH + 3-Oxostearoyl-[acp] <=> NADP(+) + 3-Hydroxyoctadecanoyl-[acp]  (cytoplasm)
   Genes: AFUA_3G10540;AFUA_3G10560

Glyoxylate and dicarboxylate metabolism
1. glycolate:oxygen 2-oxidoreductase (R1267), EC 1.1.3.15
   oxygen + glycolate => glyoxylate + H2O2  (cytoplasm)
   Genes: AFUA_8G02300
2. glycolate:oxygen 2-oxidoreductase (R1268), EC 1.1.3.15
   oxygen + glycolate => H2O2 + glyoxylate  (peroxisome)
   Genes: AFUA_8G02300

Pyruvate metabolism
1. (S)-Lactate:ferricytochrome-c 2-oxidoreductase (R2383), EC 1.1.2.3
   (S)-lactate [cytoplasm] + 2 Ferricytochrome c [mitochondrion] => pyruvate [cytoplasm] + 2 Ferrocytochrome c [mitochondrion]
   Genes: AFUA_1G07200

Tyrosine, Tryptophan, and Phenylalanine Metabolism
1. 3-Dehydroquinate hydro-lyase (R1957), EC 4.2.1.10
   3-dehydroquinate => H2O + 3-dehydroshikimate  (cytoplasm)
   Genes: AFUA_4G06460

Membrane Lipid Metabolism
1. acetyl-CoA:[acyl-carrier-protein] S-acetyltransferase (R555), EC 2.3.1.38, 2.3.1.85, 2.3.1.86, 2.3.1.-
   acetyl-CoA + Acyl-carrier protein => CoA + Acetyl-[acyl-carrier protein]  (mitochondrion)
   Genes: AFUA_1G06620
2. Malonyl-CoA:[acyl-carrier-protein] S-malonyltransferase (R568), EC 2.3.1.39, 2.3.1.85, 2.3.1.86, 2.3.1.-
   Acyl-carrier protein + malonyl-CoA => CoA + Malonyl-[acyl-carrier protein]  (mitochondrion)
   Genes: AFUA_1G06620

Arginine and proline metabolism
1. 4-Guanidinobutanamide amidohydrolase (R189), EC 3.5.1.4
   H2O + 4-guanidinobutanamide => NH3 + 4-guanidinobutanoate  (cytoplasm)
   Genes: AFUA_3G04130

Biomass and maintenance functions
1. ATP phosphohydrolase (R1698), EC 3.6.1.3, 3.6.1.5, 3.6.1.8, 3.6.1.15
   phosphate + ADP + PO ratio => H2O + ATP  (mitochondrion)
   Genes: AFUA_2G05510

Glycerophospholipid metabolism
1. ATP:choline phosphotransferase (R1047), EC 2.7.1.32
   ATP + choline => ADP + choline phosphate  (cytoplasm)
   Genes: AFUA_1G00640
2. ATP:ethanolamine O-phosphotransferase (R1050), EC 2.7.1.82
   ATP + ethanolamine => ADP + Ethanolamine phosphate  (cytoplasm)
   Genes: AFUA_1G00640

Valine, leucine, and isoleucine metabolism
1. (R)-2,3-Dihydroxy-3-methylbutanoate hydro-lyase (R2683), EC 4.2.1.9
   (R)-2,3-dihydroxy-3-methylbutanoate => H2O + (R)-3-methyl-2-oxobutanoate  (mitochondrion)
   Genes: AFUA_1G03550
2. (R)-2,3-Dihydroxy-3-methylpentanoate hydro-lyase (R2684), EC 4.2.1.9
   (2R,3R)-2,3-dihydroxy-3-methylpentanoate => H2O + (S)-3-methyl-2-oxopentanoate  (mitochondrion)
   Genes: AFUA_1G03550

Alternate Carbon Metabolism
1. 2-phosphoglycolate phosphohydrolase (R1291), EC 3.1.3.18
   H2O + 2-phosphoglycolate => phosphate + glycolate  (cytoplasm)
   Genes: AFUA_7G00760

Pantothenate and CoA biosynthesis
1. 2,3-Dihydroxy-3-methylbutanoate hydro-lyase (R2742), EC 4.2.1.9
   (R)-2,3-Dihydroxy-3-methylpentanoate => H2O + (S)-3-methyl-2-oxopentanoate  (cytoplasm)
   Genes: AFUA_1G03550